Protein homeostasis > ubiquitin-proteasome system > N-degron pathways > Pro/N-degron pathway > GID ubiquitination complex > component GID9
Carpinus fangiana, MapMan bin assignment (PLAZA 5.0)

Identifier: 19.2.1.3.1.9
Parent bin: Protein homeostasis > ubiquitin-proteasome system > N-degron pathways > Pro/N-degron pathway > GID ubiquitination complex

Genes assigned to this bin (1):
- Cfa001563
